Transcriptional misregulation in cancer - Budorcas taxicolor (takin)
KEGG pathway btax05202
Organism: Budorcas taxicolor (takin) (Eukaryotes > Animals > Mammals > Artiodactyla)
The steps and any description are KEGG's general ones. This genome's genes are matched to them by orthology.
Class: Human Diseases > Cancer: overview

Interactions and regulation (reference wiring, genes placed by orthology):
  Key: -> activation, -| inhibition, => induced expression, =| repressed expression, --- binding, -+- dissociation, ..> indirect effect, -/- lost interaction, ... state change.
  SP1 --- ZBTB17
  CEBPA => PER2
  LYL1 --- TCF3
  SPI1 => CD14; 128066359 [ITGAM]; FCGR1A
  RXRA/RXRB/RXRG --- PPARG
  SIN3A --- NCOR1
  NFKBIZ --- NFKB1/RELA

Genes:
  HPGD (128052752): 15-hydroxyprostaglandin dehydrogenase [NAD(+)] [K00069; EC 1.1.1.141]
  FUT8 (128054143): alpha-(1,6)-fucosyltransferase [K00717; EC 2.4.1.68]
  ELANE (128051781): neutrophil elastase [K01327; EC 3.4.21.37]
  PLAT (128068308): tissue-type plasminogen activator [K01343; EC 3.4.21.68]
  PLAU (128047779): urokinase-type plasminogen activator [K01348; EC 3.4.21.73]
  128066475: mast cell protease 1A [K01353; EC 3.4.21.79]
  128066549: mast cell protease 3-like [K01353; EC 3.4.21.79]
  128066641: mast cell protease 3 [K01353; EC 3.4.21.79]
  128066644: mast cell protease 3-like [K01353; EC 3.4.21.79]
  128067007: granzyme B-like [K01353; EC 3.4.21.79]
  128067008: granzyme B-like [K01353; EC 3.4.21.79]
  128060536: stromelysin-1-like [K01394; EC 3.4.24.17]
  MMP9 (128058597): matrix metalloproteinase-9 [K01403; EC 3.4.24.35]
  WNT16 (128046389): protein Wnt-16 [K01558]
  BAX (128064207): apoptosis regulator BAX [K02159]
  BCL2A1 (128066960): bcl-2-related protein A1 [K02162]
  CDK9 (128055805): cyclin-dependent kinase 9 [K02211; EC 2.7.11.22, 2.7.11.23]
  NFKB1 (128049417): nuclear factor NF-kappa-B p105 subunit isoform X1 [K02580]
  NGFR (128065569): tumor necrosis factor receptor superfamily member 16 [K02583]
  PER2 (128044387): period circadian protein 2 [K02633]
  CD40 (128058688): tumor necrosis factor receptor superfamily member 5 [K03160]
  TRAF1 (128052448): TNF receptor-associated factor 1 [K03172]
  NTRK1 (128044483): high affinity nerve growth factor receptor [K03176; EC 2.7.10.1]
  ETV6 (128048287): ETS translocation variant 6/7 [K03211]
  POLK (128053849): LOW QUALITY PROTEIN: DNA polymerase kappa [K03511; EC 2.7.7.7]
  PDGFA (128065733): platelet-derived growth factor subunit A isoform X1 [K04359]
  ELK4 (128061610): ETS domain-containing protein Elk-4 [K04376]
  MYC (128059120): myc proto-oncogene protein [K04377]
  IL1R2 (128056702): interleukin-1 receptor type 2 [K04387]
  TGFBR2 (128048354): TGF-beta receptor type-2 [K04388; EC 2.7.11.30]
  CD14 (128050920): monocyte differentiation antigen CD14 [K04391]
  GADD45A (128044871): growth arrest and DNA damage-inducible protein GADD45 alpha [K04402]
  GADD45B (128050874): growth arrest and DNA damage-inducible protein GADD45 beta [K04402]
  GADD45G (128052323): growth arrest and DNA damage-inducible protein GADD45 gamma [K04402]
  128049822: LOW QUALITY PROTEIN: cellular tumor antigen p53-like [K04451]
  TP53 (128064672): cellular tumor antigen p53 [K04451]
  DDIT3 (128047285): DNA damage-inducible transcript 3 protein [K04452]
  MAX (128054008): protein max isoform X1 [K04453]
  MEF2C (128051474): myocyte-specific enhancer factor 2C isoform X1 [K04454]
  BCL2L1 (128058470): bcl-2-like protein 1 [K04570]
  128059210: LOW QUALITY PROTEIN: bcl-2-like protein 1 [K04570]
  NCOR1 (128065518): nuclear receptor corepressor 1 isoform X1 [K04650]
  SMAD1 (128062080): mothers against decapentaplegic homolog 1 [K04676]
  SP1 (128047386): transcription factor Sp1 isoform X1 [K04684]
  ATM (128060504): serine-protein kinase ATM [K04728; EC 2.7.11.1]
  RELA (128068546): transcription factor p65 [K04735]
  128051755: interleukin 3 [K04736]
  IL2RB (128048204): interleukin-2 receptor subunit beta [K05069]
  IGF1R (128066571): insulin-like growth factor 1 receptor [K05087; EC 2.7.10.1]
  CSF1R (128050693): macrophage colony-stimulating factor 1 receptor isoform X1 [K05090; EC 2.7.10.1]
  FLT3 (128057569): receptor-type tyrosine-protein kinase FLT3 [K05092; EC 2.7.10.1]
  FLT1 (128057485): vascular endothelial growth factor receptor 1 isoform X1 [K05096; EC 2.7.10.1]
  MET (128046469): hepatocyte growth factor receptor [K05099; EC 2.7.10.1]
  GRIA3 (128069759): glutamate receptor 3 [K05199]
  IL6 (128046952): interleukin-6 [K05405]
  CD86 (128052556): T-lymphocyte activation antigen CD86 [K05413]
  CSF2 (128051607): granulocyte-macrophage colony-stimulating factor [K05427]
  IGF1 (128048032): insulin-like growth factor I [K05459]
  PTK2 (128059235): focal adhesion kinase 1 isoform X1 [K05725; EC 2.7.10.2]
  PTCRA (128056813): pre T-cell antigen receptor alpha [K06056]
  HDAC2 (128053221): histone deacetylase 2 [K06067; EC 3.5.1.98]
  HDAC1 (128066557): histone deacetylase 1 [K06067; EC 3.5.1.98]
  128066359: integrin alpha-M-like [K06461]
  FCGR1A (128045223): high affinity immunoglobulin gamma Fc receptor I [K06498]
  PROM1 (128049809): prominin 1 [K06532]
  TSPAN7 (128069820): tetraspanin-7 [K06571]
  ITGB7 (128048309): LOW QUALITY PROTEIN: integrin beta-7 [K06590]
  CDKN2C (128044912): cyclin-dependent kinase 4 inhibitor C [K06622]
  CDKN1B (128047650): cyclin-dependent kinase inhibitor 1B [K06624]
  CDKN1A (128056953): cyclin-dependent kinase inhibitor 1 [K06625]
  CCNA2 (128049924): cyclin-A2 [K06627]
  CCNA1 (128057751): cyclin-A1 [K06627]
  MDM2 (128047314): E3 ubiquitin-protein ligase Mdm2 [K06643; EC 2.3.2.27]
  FOXO1 (128057478): forkhead box protein O1 [K07201]
  HHEX (128068074): hematopoietically-expressed homeobox protein HHEX [K08024]
  RUNX1 (128067301): runt-related transcription factor 1 [K08367]
  RXRA (128056978): retinoic acid receptor RXR-alpha isoform X1 [K08524]
  RXRB (128055533): retinoic acid receptor RXR-beta isoform X1 [K08525]
  RXRG (128044655): retinoic acid receptor RXR-gamma isoform X1 [K08526]
  RARA (128064403): retinoic acid receptor alpha [K08527]
  PPARG (128048702): peroxisome proliferator-activated receptor gamma isoform X1 [K08530]
  NR4A3 (128052182): nuclear receptor subfamily 4 group A member 3 [K08559]
  CDK14 (128046553): cyclin-dependent kinase 14 [K08821; EC 2.7.11.22]
  BMP2K (128049616): BMP-2-inducible protein kinase isoform X1 [K08854; EC 2.7.11.1]
  MAF (128063041): transcription factor Maf [K09035]
  ATF1 (128048428): activating transcription factor 1 [K09053]
  CEBPA (128063910): CCAAT/enhancer-binding protein alpha [K09055]
  TCF3 (128050287): transcription factor E2-alpha isoform X1 [K09063]
  TFE3 (128069744): transcription factor E3 [K09105]
  MYCN (128056693): N-myc proto-oncogene protein [K09109]
  KMT2A (128060105): histone-lysine N-methyltransferase 2A [K09186; EC 2.1.1.354]
  WT1 (128060467): Wilms tumor protein 1 [K09234]
  REL (128055681): c-Rel proto-oncogene protein [K09254]
  RUNX2 (128055309): runt-related transcription factor 2 [K09278]
  HMGA2 (128048134): high mobility group protein HMGI-C [K09283]
  PAX8 (128055692): paired box protein Pax-8 [K09293]
  ZEB1 (128058343): zinc finger homeobox protein 1 [K09299]
  TLX1 (128067956): T-cell leukemia homeobox protein 1 [K09340]
  PBX1 (128044510): pre-B-cell leukemia transcription factor 1 [K09355]
  PAX3 (128043171): paired box protein 3/7 [K09381]
  PAX7 (128071280): paired box protein 3/7 [K09381]
  PAX5 (128052416): paired box protein 5 [K09383]
  ETV1 (128046607): ets translocation variant 1 [K09431]
  ERG (128060381): transcriptional regulator ERG [K09435]
  FLI1 (128068652): friend leukemia integration 1 transcription factor [K09436]
  FEV (128061029): ETS oncogene family protein FEV [K09437]
  SPI1 (128060403): transcription factor PU.1 isoform X1 [K09438]
  MITF (128045635): microphthalmia-associated transcription factor [K09455]
  TMPRSS2 (128053222): transmembrane protease serine 2 [K09633; EC 3.4.21.122]
  CXCL8 (128049958): interleukin-8 [K10030]
  CEBPB (128058313): CCAAT/enhancer-binding protein beta [K10048]
  CEBPE (128054452): CCAAT/enhancer binding protein (C/EBP), epsilon [K10051]
  RUNX1T1 (128059356): LOW QUALITY PROTEIN: protein CBFA2T1 [K10053]
  PML (128066395): protein PML isoform X1 [K10054; EC 2.3.2.-]
  ZBTB16 (128060363): zinc finger and BTB domain-containing protein 16 [K10055]
  JUP (128064548): junction plakoglobin [K10056]
  IGFBP3 (128046632): insulin-like growth factor-binding protein 3 [K10138]
  DDB2 (128059803): DNA damage-binding protein 2 isoform X1 [K10140]
  CCND2 (128048410): G1/S-specific cyclin-D2 [K10151]
  ZBTB17 (128061352): zinc finger and BTB domain-containing protein 17 [K10500]
  MPO (128065174): myeloperoxidase [K10789; EC 1.11.2.2]
  128043504: histone H3.3A-like [K11253]
  128044782: histone H3 [K11253]
  128044805: histone H3 [K11253]
  128045092: histone H3 [K11253]
  128051418: histone H3.3A [K11253]
  H3-4 (128051477): histone H3.1t [K11253]
  128052563: histone H3.3A [K11253]
  128055173: uncharacterized protein LOC128055173 [K11253]
  128055175: uncharacterized protein LOC128055175 [K11253]
  128055176: uncharacterized protein LOC128055176 [K11253]
  128055189: histone H3.1 [K11253]
  128055212: histone H3.1 [K11253]
  128055213: histone H3.1 [K11253]
  128055214: histone H3.1 [K11253]
  128055518: histone H3.1 [K11253]
  128055548: uncharacterized protein LOC128055548 [K11253]
  128056116: histone H3.3A-like [K11253]
  128057830: histone H3.3A [K11253]
  128058611: histone H3.3A-like [K11253]
  128059276: histone H3.3C [K11253]
  128061580: histone H3.3C-like [K11253]
  128061705: histone H3.3A [K11253]
  128065180: histone H3.3A [K11253]
  SUPT3H (128055311): transcription initiation protein SPT3 homolog isoform X1 [K11313]
  NSD2 (128049589): histone-lysine N-methyltransferase NSD2 [K11424; EC 2.1.1.357]
  DOT1L (128050783): histone-lysine N-methyltransferase, H3 lysine-79 specific isoform X1 [K11427; EC 2.1.1.360]
  KDM6A (128070205): lysine-specific demethylase 6A isoform X1 [K11447; EC 1.14.11.68]
  128071014: lysine-specific demethylase 6A-like [K11447; EC 1.14.11.68]
  JMJD1C (128047810): probable JmjC domain-containing histone demethylation protein 2C [K11449; EC 1.14.11.-]
  BMI1 (128058229): polycomb complex protein BMI-1 [K11459]
  SIN3A (128066688): paired amphipathic helix protein Sin3a isoform X1 [K11644]
  DDX5 (128064738): probable ATP-dependent RNA helicase DDX5 [K12823; EC 5.6.2.7]
  FUS (128061851): RNA-binding protein FUS isoform X1 [K13098]
  128066972: LOW QUALITY PROTEIN: RNA-binding protein FUS-like [K13098]
  PRCC (128044433): proline-rich protein PRCC [K13105]
  EWSR1 (128062187): RNA-binding protein EWS isoform X1 [K13209]
  BAK1 (128056082): bcl-2 homologous antagonist/killer isoform X1 [K14021]
  NFKBIZ (128050070): NF-kappa-B inhibitor zeta [K14242]
  TAF15 (128064790): TATA-binding protein-associated factor 2N [K14651]
  128070209: LOW QUALITY PROTEIN: TATA-binding protein-associated factor 2N-like [K14651]
  MEN1 (128068624): menin isoform X1 [K14970]
  AFF1 (128049414): AF4/FMR2 family member 1 [K15184]
  MLLT1 (128050875): protein ENL isoform X1 [K15187]
  MLLT3 (128052484): protein AF-9 [K15187]
  CCNT1 (128047852): cyclin T [K15188]
  CCNT2 (128070533): cyclin T [K15188]
  SLC45A3 (128061787): solute carrier family 45, member 3 [K15379]
  ARNT2 (128066606): aryl hydrocarbon receptor nuclear translocator 2 [K15589]
  ETV4 (128065283): ets translocation variant 4 [K15592]
  ETV5 (128065126): ets translocation variant 5 [K15593]
  LYL1 (128051554): protein lyl-1 [K15604]
  KLF3 (128049585): krueppel-like factor 3 [K15605]
  TLX3 (128066194): T-cell leukemia homeobox protein 3 [K15607]
  PBX3 (128056295): pre-B-cell leukemia transcription factor 3 [K15610]
  MEIS1 (128055354): homeobox protein Meis1 [K15613]
  SIX1 (128054861): homeobox protein SIX1 [K15614]
  128054226: homeobox protein SIX4 [K15615]
  EYA1 (128059090): eyes absent homolog 1 isoform X1 [K15616; EC 3.1.3.48]
  LDB1 (128067685): LIM domain-binding protein 1 isoform X1 [K15617]
  BCL6 (128043326): B-cell lymphoma 6 protein [K15618]
  SPINT1 (128054446): kunitz-type protease inhibitor 1 [K15619]
  BAIAP3 (128043485): BAI1-associated protein 3 [K15621]
  MLF1 (128049324): myeloid leukemia factor 1 [K15622]
  SS18L1 (128058513): calcium-responsive transactivator [K15623]
  SS18 (128067313): protein SSXT isoform X1 [K15623]
  NUPR1 (128043439): nuclear protein 1 [K15626]
  ASPSCR1 (128064570): tether containing UBX domain for GLUT4 [K15627]
  BIRC2 (128060118): LOW QUALITY PROTEIN: baculoviral IAP repeat-containing protein 2 [K16060]
  BIRC3 (128060491): baculoviral IAP repeat-containing protein 3 [K16060]
  HOXA10 (128046866): homrobox protein Hox-A10 [K17443]
  ID2 (128056457): DNA-binding protein inhibitor ID2 [K17693]
  DUSP6 (128047953): dual specificity protein phosphatase 6 [K21946; EC 3.1.3.16, 3.1.3.48]
  HOXA9 (128046871): homeobox protein Hox-A9 [K21950]
  HOXA11 (128046920): homeobox protein Hox-A11 [K21951]
  BCL11B (128066748): B-cell lymphoma/leukemia 11B [K22046]
